UMP biosynthesis via de novo pathway in Leadbettera azotonutricia ZAS-9

Class: Pyrimidine metabolism. Proteins placed by automatic annotation (unreviewed entries).

Sub-pathway: (S)-dihydroorotate from bicarbonate
Step 2 of 3: aspartate carbamoyltransferase (EC 2.1.3.2). Genes: pyrB (TREAZ_2116, F5Y9E5)
  carbamoyl phosphate + L-aspartate = N-carbamoyl-L-aspartate + phosphate + H(+) [RHEA:20013]

Sub-pathway: UMP from orotate
Step 1 of 2: orotate phosphoribosyltransferase (EC 2.4.2.10). Genes: pyrE (TREAZ_2126, F5Y9D5)
  orotidine 5'-phosphate + diphosphate = orotate + 5-phospho-alpha-D-ribose 1-diphosphate [RHEA:10380]
Step 2 of 2: orotidine-5'-phosphate decarboxylase (EC 4.1.1.23). Genes: pyrF (TREAZ_2121, F5Y9E0)
  orotidine 5'-phosphate + H(+) = UMP + CO2 [RHEA:11596]

Not placed at a step:
Member. Genes: pyrD (TREAZ_2125, F5Y9D6)
  (S)-dihydroorotate + A = orotate + AH2 [RHEA:18073]
